A KEGG organism pathway
Organism: Brevundimonas vesicularis (Prokaryotes > Bacteria > Alphaproteobacteria > Brevundimonas)
The steps and any description are KEGG's general ones. This genome's genes are matched to them by orthology.

[Reaction sequence 1]
(1) L-Glutamate => L-Glutamyl 5-phosphate. ATP + L-Glutamate <=> ADP + L-Glutamyl 5-phosphate (R00239, EC 2.7.2.11). Catalysed by glutamate 5-kinase: CEP68_11380.
(2) L-Glutamyl 5-phosphate => L-Glutamate 5-semialdehyde. L-Glutamate 5-semialdehyde + Orthophosphate + NADP+ <=> L-Glutamyl 5-phosphate + NADPH + H+ (R03313, EC 1.2.1.41). Catalysed by glutamate-5-semialdehyde dehydrogenase: CEP68_11375.
(3) L-Glutamate 5-semialdehyde <=> (S)-1-Pyrroline-5-carboxylate. L-Glutamate 5-semialdehyde <=> (S)-1-Pyrroline-5-carboxylate + H2O (R03314). Non-enzymatic.
(4) (S)-1-Pyrroline-5-carboxylate <=> L-Proline. L-Proline + NADP+ <=> (S)-1-Pyrroline-5-carboxylate + NADPH + H+ (R01251, EC 1.5.1.2). Catalysed by pyrroline-5-carboxylate reductase: CEP68_03390.

[Reaction sequence 2]
(1) L-Proline => (S)-1-Pyrroline-5-carboxylate. L-Proline + Quinone <=> (S)-1-Pyrroline-5-carboxylate + Hydroquinone (R01253, EC 1.5.5.2). Catalysed by RHH-type transcriptional regulator, proline utilization regulon repressor / proline dehydrogenase / delta 1-pyrroline-5-carboxylate dehydrogenase: CEP68_07825.
(2) (S)-1-Pyrroline-5-carboxylate <=> L-Glutamate 5-semialdehyde. L-Glutamate 5-semialdehyde <=> (S)-1-Pyrroline-5-carboxylate + H2O (R03314). Non-enzymatic.
(3) L-Glutamate 5-semialdehyde => L-Glutamate. L-Glutamate 5-semialdehyde + NADP+ + H2O <=> L-Glutamate + NADPH + H+ (R13148, EC 1.2.1.88). Catalysed by RHH-type transcriptional regulator, proline utilization regulon repressor / proline dehydrogenase / delta 1-pyrroline-5-carboxylate dehydrogenase: CEP68_07825.

[Reaction sequence 3 (genes listed for only part of it)]
(1) L-Arginine => N2-Succinyl-L-arginine. Succinyl-CoA + L-Arginine <=> CoA + N2-Succinyl-L-arginine (R00832, EC 2.3.1.109). Catalysed by arginine N-succinyltransferase: CEP68_02670.
(2) N2-Succinyl-L-arginine => N2-Succinyl-L-ornithine. N2-Succinyl-L-arginine + 2 H2O <=> N2-Succinyl-L-ornithine + CO2 + 2 Ammonia (R04189, EC 3.5.3.23). Catalysed by succinylarginine dihydrolase: astB (CEP68_02680).
(3) N2-Succinyl-L-ornithine => N-Succinyl-L-glutamate 5-semialdehyde. Reaction R04217. No gene is listed for this step.
(4) N-Succinyl-L-glutamate 5-semialdehyde => N-Succinyl-L-glutamate. N-Succinyl-L-glutamate 5-semialdehyde + NAD+ + H2O <=> N-Succinyl-L-glutamate + NADH + H+ (R05049, EC 1.2.1.71). Catalysed by succinylglutamic semialdehyde dehydrogenase: astD (CEP68_02675).
(5) N-Succinyl-L-glutamate => L-Glutamate. Reaction R00411. No gene is listed for this step.

[Reaction sequence 4 (genes listed for only part of it)]
(1) Putrescine => N-Acetylputrescine. Reaction R01156. No gene is listed for this step.
(2) N-Acetylputrescine => N4-Acetylaminobutanal. N-Acetylputrescine + H2O + Oxygen <=> N4-Acetylaminobutanal + Ammonia + Hydrogen peroxide (R04025, EC 1.4.3.4). Catalysed by monoamine oxidase: CEP68_10260.
(3) N4-Acetylaminobutanal => 4-Acetamidobutanoate. N4-Acetylaminobutanal + NAD+ + H2O <=> 4-Acetamidobutanoate + NADH + H+ (R05050, EC 1.2.1.3). Catalysed by aldehyde dehydrogenase (NAD+): CEP68_04985.
(4) 4-Acetamidobutanoate => 4-Aminobutanoate. Reaction R01987. No gene is listed for this step.

[Further reactions]
(S)-1-Pyrroline-5-carboxylate <=> L-Proline. L-Proline + NAD+ <=> (S)-1-Pyrroline-5-carboxylate + NADH + H+ (R01248, EC 1.5.1.2). Catalysed by pyrroline-5-carboxylate reductase: CEP68_03390.
L-Ornithine => Putrescine. L-Ornithine <=> Putrescine + CO2 (R00670, EC 4.1.1.17). Catalysed by ornithine decarboxylase: CEP68_10195.
4-Guanidinobutanamide => 4-Guanidinobutanoate. 4-Guanidinobutanamide + H2O <=> 4-Guanidinobutanoate + Ammonia (R03180, EC 3.5.1.4). Catalysed by amidase: CEP68_15775.
Agmatine => N-Carbamoylputrescine. Agmatine + H2O <=> N-Carbamoylputrescine + Ammonia (R01416, EC 3.5.3.12). Catalysed by agmatine deiminase: CEP68_05345.
N-Carbamoylputrescine => Putrescine. N-Carbamoylputrescine + H2O <=> Putrescine + CO2 + Ammonia (R01152, EC 3.5.1.53). Catalysed by N-carbamoylputrescine amidase: aguB (CEP68_05340).
4-Aminobutyraldehyde => 4-Aminobutanoate. 4-Aminobutyraldehyde + NADP+ + H2O <=> 4-Aminobutanoate + NADPH + H+ (R01986, EC 1.2.1.3). Catalysed by aldehyde dehydrogenase (NAD+): CEP68_04985.
4-Aminobutyraldehyde => 4-Aminobutanoate. 4-Aminobutyraldehyde + NAD+ + H2O <=> 4-Aminobutanoate + NADH + H+ (R02549, EC 1.2.1.3). Catalysed by aldehyde dehydrogenase (NAD+): CEP68_04985.
Carboxyspermidine => Spermidine. Carboxyspermidine <=> Spermidine + CO2 (R09081, EC 4.1.1.96). Catalysed by carboxynorspermidine decarboxylase: CEP68_10115.
Creatinine <=> Creatine. Creatinine + H2O <=> Creatine (R01884, EC 3.5.2.10). Catalysed by creatinine amidohydrolase: CEP68_10280.
L-Glutamate 5-semialdehyde => L-Glutamate. L-Glutamate 5-semialdehyde + NAD+ + H2O <=> L-Glutamate + NADH + H+ (R00245, EC 1.2.1.88). Catalysed by RHH-type transcriptional regulator, proline utilization regulon repressor / proline dehydrogenase / delta 1-pyrroline-5-carboxylate dehydrogenase: CEP68_07825.
(S)-1-Pyrroline-5-carboxylate => L-Glutamate. (S)-1-Pyrroline-5-carboxylate + NAD+ + 2 H2O <=> L-Glutamate + NADH + H+ (R00707, EC 1.2.1.88). Catalysed by RHH-type transcriptional regulator, proline utilization regulon repressor / proline dehydrogenase / delta 1-pyrroline-5-carboxylate dehydrogenase: CEP68_07825.
L-1-Pyrroline-3-hydroxy-5-carboxylate => Hydroxyproline. Hydroxyproline + NAD+ <=> L-1-Pyrroline-3-hydroxy-5-carboxylate + NADH + H+ (R03291, EC 1.5.1.2). Catalysed by pyrroline-5-carboxylate reductase: CEP68_03390.
L-1-Pyrroline-3-hydroxy-5-carboxylate => Hydroxyproline. Hydroxyproline + NADP+ <=> L-1-Pyrroline-3-hydroxy-5-carboxylate + NADPH + H+ (R03293, EC 1.5.1.2). Catalysed by pyrroline-5-carboxylate reductase: CEP68_03390.
L-4-Hydroxyglutamate semialdehyde => L-erythro-4-Hydroxyglutamate. L-erythro-4-Hydroxyglutamate + NADH + H+ <=> L-4-Hydroxyglutamate semialdehyde + NAD+ + H2O (R05051, EC 1.2.1.88). Catalysed by RHH-type transcriptional regulator, proline utilization regulon repressor / proline dehydrogenase / delta 1-pyrroline-5-carboxylate dehydrogenase: CEP68_07825.
L-erythro-4-Hydroxyglutamate => (4R)-4-Hydroxy-2-oxoglutarate. L-erythro-4-Hydroxyglutamate + 2-Oxoglutarate <=> (4R)-4-Hydroxy-2-oxoglutarate + L-Glutamate (R05052, EC 2.6.1.1). Catalysed by aspartate aminotransferase: CEP68_15930.
L-erythro-4-Hydroxyglutamate => (4R)-4-Hydroxy-2-oxoglutarate. D-Aspartate + (4R)-4-Hydroxy-2-oxoglutarate <=> Oxaloacetate + L-erythro-4-Hydroxyglutamate (R05053, EC 2.6.1.21). Catalysed by D-alanine transaminase: CEP68_16110.
L-1-Pyrroline-3-hydroxy-5-carboxylate => L-erythro-4-Hydroxyglutamate. L-1-Pyrroline-3-hydroxy-5-carboxylate + NAD+ + 2 H2O <=> L-erythro-4-Hydroxyglutamate + NADH + H+ (R04444, EC 1.2.1.88). Catalysed by RHH-type transcriptional regulator, proline utilization regulon repressor / proline dehydrogenase / delta 1-pyrroline-5-carboxylate dehydrogenase: CEP68_07825.
L-1-Pyrroline-3-hydroxy-5-carboxylate => L-erythro-4-Hydroxyglutamate. L-1-Pyrroline-3-hydroxy-5-carboxylate + NADP+ + 2 H2O <=> L-erythro-4-Hydroxyglutamate + NADPH + H+ (R04445, EC 1.2.1.88). Catalysed by RHH-type transcriptional regulator, proline utilization regulon repressor / proline dehydrogenase / delta 1-pyrroline-5-carboxylate dehydrogenase: CEP68_07825.
Peptide => L-Proline. Peptide + H2O <=> L-Proline + Peptide (R00135, EC 3.4.11.5). Catalysed by proline iminopeptidase: pip (CEP68_15305).
Carboxynorspermidine => Norspermidine. Carboxynorspermidine <=> Norspermidine + CO2 (R09082, EC 4.1.1.96). Catalysed by carboxynorspermidine decarboxylase: CEP68_10115.

The pathway described above: Arginine and proline metabolism - Brevundimonas vesicularis
KEGG pathway bvc00330
Class: Metabolism > Amino acid metabolism

[Modules complete in this genome]
Proline biosynthesis, glutamate => proline (M00015)
Proline degradation, proline => glutamate (M00970)
